Galactose metabolism in Azospirillum oryzae

Class: Carbohydrate metabolism. Proteins placed by automatic annotation (unreviewed entries).

Member: UDP-glucose 4-epimerase (EC 5.1.3.2). Genes: galE (HUE56_00005, A0A6N1ACY5), galE (HUE56_24805, A0A6N1ATB3)
  UDP-alpha-D-glucose = UDP-alpha-D-galactose [RHEA:22168]
